L-asparagine biosynthesis in Emberiza fucata

Class: Amino-acid biosynthesis. Proteins placed by automatic annotation (unreviewed entries).

Sub-pathway: L-asparagine from L-aspartate (L-Gln route)
Step 1 of 1: asparagine synthase (glutamine-hydrolyzing) (EC 6.3.5.4). Genes: Asns (EMBFUC_R12422, A0A7K4V658)
  L-aspartate + L-glutamine + ATP + H2O = L-asparagine + L-glutamate + AMP + diphosphate + H(+) [RHEA:12228]
